16bestgem Nannochloropsis gaditana: sterol:steryl ester interconversion (yeast)
Organism: Microchloropsis gaditana
4 reactions and 6 genes.

- oleoyl-CoA + lanosterol → lanosteryl oleate + CoA in the cytosol. lanosterol O-acyltransferase, encoded by Naga_101968g1.
- lanosteryl oleate + H2O → lanosterol + oleate + H+ in the cytosol. lanosterol esterase, encoded by (Naga_101607g1 and Naga_100434g5) or (Naga_100677g1) or (Naga_100055g28) or (Naga_102685g1 and Naga_100677g1).
- oleoyl-CoA + ergosterol → ergosteryl oleate + CoA in the cytosol. ergosterol O-acyltransferase, encoded by Naga_101968g1.
- ergosteryl oleate + H2O → ergosterol + oleate + H+ in the cytosol. ergosterol esterase, encoded by (Naga_101607g1 and Naga_100434g5) or (Naga_100677g1) or (Naga_102685g1 and Naga_100677g1) or (Naga_100055g28).

Genes: Naga_101968g1, Naga_101607g1, Naga_100434g5, Naga_100677g1, Naga_100055g28, Naga_102685g1